EMBL GEMs Tetrasphaera australiensis Ben110: genome-scale metabolic model of Tetrasphaera australiensis Ben110
Built automatically with CarveMe from the RefSeq genome (Machado et al. 2018, PMID 30192979).

The model has 1477 reactions, 1082 metabolites and 710 genes. Metabolites by compartment: cytosol 755, periplasm 171, extracellular space 156.
The model file names no subsystems; reactions are grouped by the subsystem or pathway that their identifiers have in BiGG, VMH, KEGG or MetaCyc, so a group may be only a fragment of its pathway.

Subsystems (reactions, genes):
- Exchange and demand reactions: 156, 0
- Cofactor and Prosthetic Group Biosynthesis: 106, 83
- Nucleotide Salvage Pathway: 104, 43
- Alternate Carbon Metabolism: 101, 76
- Transport, Inner Membrane: 98, 44
- Cell Envelope Biosynthesis: 94, 34
- Transport, Outer Membrane Porin: 87, 3
- Glycerophospholipid metabolism: 63, 17
- Transport: 53, 52
- Membrane Lipid Metabolism: 51, 21
- Inorganic Ion Transport and Metabolism: 33, 18
- Arginine and proline metabolism: 29, 31
- Transport, extracellular: 28, 16
- Glycolysis / Gluconeogenesis: 22, 33
- Purine and Pyrimidine Biosynthesis: 20, 23
- Methionine Metabolism: 20, 15
- Tyrosine, Tryptophan, and Phenylalanine Metabolism: 19, 19
- Valine, leucine, and isoleucine metabolism: 18, 14
- Oxidative Phosphorylation: 17, 26
- Folate Metabolism: 17, 12
- Transport, Outer Membrane: 16, 2
- Histidine metabolism: 16, 18
- Reactions with no subsystem: 16, 10
- Threonine and Lysine Metabolism: 14, 18
- Pentose phosphate pathway: 11, 11
- Citric Acid Cycle: 10, 10
- Glycine and Serine Metabolism: 10, 11
- Pyruvate metabolism: 9, 8
- Membrane Metabolism: 9, 1
- PHAs Metabolism: 8, 1
- Cysteine Metabolism: 8, 18
- Tyrosine metabolism: 7, 5
- 4 hydroxyphenylacetate catabolism: 6, 6
- Lysine metabolism: 6, 5
- Anaplerotic Reactions: 6, 7
- Aromatic Compounds Degradation, Toluene Pathway: 5, 5
- Lipids: 5, 3
- Amino Acid Metabolism: 5, 6
- Polyprenyl Metabolism: 5, 2
- Fatty Acid Metabolism: 5, 2
- Valine, leucine and isoleucine degradation: 5, 2
- Central Metabolism: 5, 11
- Glutamate metabolism: 5, 6
- Nucleotides and nucleic acids: 4, 1
- Murein Recycling: 4, 5
- Alanine and Aspartate Metabolism: 4, 6
- Carbohydrates and related molecules: 4, 3
- Nitrogen metabolism: 4, 4
- Pyrimidine metabolism: 4, 4
- Galactose metabolism: 4, 2
- Glycine, serine, alanine, and threonine metabolism: 4, 4
- Aromatic Compound degradation: 3, 4
- Fatty Acid Degradation: 3, 5
- Vitamins and Cofactor Biosynthesis: 3, 3
- Propanoate metabolism: 3, 5
- Nucleotide Metabolism: 3, 3
- TCA cycle: 3, 4
- Glycerolipid metabolism: 3, 4
- Redox Metabolism: 3, 4
- Methylglyoxal Metabolism: 3, 7
- Amino acids and related molecules: 3, 1
- Fatty acid activation: 3, 4
- Glyoxylate and dicarboxylate metabolism: 3, 2
- Murein Biosynthesis: 3, 4
- Aromatic Compounds Degradation, B Ketoadipate pathway: 2, 1
- Nucleotides: 2, 3
- Other Amino Acid Metabolism: 2, 1
- Glycine, serine and threonine metabolism: 2, 1
- Butanoate metabolism: 2, 2
- cyanophycin metabolism: 2, 2
- Membrane bioenergetics: 2, 1
- Secondary transporters: 2, 0
- Fructose and mannose metabolism: 2, 3
- Glyoxylate Metabolism: 2, 1
- Putative Transporters: 2, 0
- Starch and sucrose metabolism: 2, 2
- Mannitol Metabolism: 2, 1
- Sugar Metabolism: 2, 2
- Sulfur metabolism: 2, 0
- NAD Metabolism: 2, 1
- Biomass and maintenance functions: 2, 3
- Gluconeogenesis: 2, 3
- Respiration: 2, 2
- Pentose and glucuronate interconversions: 2, 1
- Cofactor Metabolism: 2, 2
- Benzoate degradation: 1, 2
- Aminosugars metabolism: 1, 1
- Pyruvate Met: 1, 1
- Transport of unknown mechanism: 1, 0
- IMP Biosynthesis: 1, 3
- Ubiquinone Biosynthesis: 1, 1
- Alternate Carbon and Nitrogen source, Amines and Polyamines Metabolism: 1, 1
- Folate biosynthesis: 1, 1
- UTP/CTP de novo Synthesis: 1, 0
- Tetrahydrobiopterin: 1, 0
- Pyrimidine catabolism: 1, 1
- Fatty acid synthesis: 1, 0
- Energy Metabolism: 1, 0
- One carbon pool by folate: 1, 1
- Calvin cycle/Pentose phosphate pathway: 1, 0
- Glutathione metabolism: 1, 1
- Respiratory chain: 1, 1
- Inositol phosphate metabolism: 1, 1
- 1 2 Propanediol Catabolism: 1, 0
- Nicotinate and nicotinamide metabolism: 1, 1
- Purine metabolism: 1, 1
- Other: 1, 0
- Nitrite metabolism: 1, 1
- Homogentisate Pathway: 1, 1
- CoA Biosynthesis: 1, 1
- Vitamin B6 metabolism: 1, 1
- Raffinose Metabolism: 1, 1
- Alternate Carbon source: 1, 1
- Glycogen and sucrose metabolism: 1, 0
- Alanine, aspartate and glutamate metabolism: 1, 0
- Oxidoreduction of electron transfer metabolites: 1, 1
- Sulfur Cysteine and methionine metabolism: 1, 0
- Lipopolysaccharide biosynthesis: 1, 0
- Cofactor and Prosthetic Group Metabolism: 1, 4
- Tryptophan metabolism: 1, 1
- Aminosugar metabolism: 1, 2

Biomass reaction Biomass reaction: 0.000215957 10-Formyltetrahydrofolate + 0.497466 L-Alanine + 0.000215957 S-Adenosyl-L-methionine + 0.286451 L-Arginine + 0.233442 L-Asparagine + 0.233442 L-Aspartate + 52.4155 ATP + 0.00504062 Calcium + 0.00504062 Chloride + 0.000557809 Coenzyme A + 9.68419e-05 Co2+ + 0.129292 CTP + 0.000686609 Cu2+ + 0.0886878 L-Cysteine + 0.0253397 DATP + 0.0261638 DCTP + 0.0261638 DGTP + 0.0253397 DTTP + 0.000215957 Flavin adenine dinucleotide oxidized + 0.00650293 Fe2+ + 0.00756142 Fe3+ + 0.254849 L-Glutamine + 0.254849 L-Glutamate + 0.59329 Glycine + 0.208303 GTP + 47.0666 H2O + 0.0917461 L-Histidine + 0.281354 L-Isoleucine + 0.189029 Potassium + 0.436303 L-Leucine + 0.332324 L-Lysine + 0.148832 L-Methionine + 0.00840103 Magnesium + 0.000215957 5,10-Methylenetetrahydrofolate + 0.000669178 Mn2+ + 9.68419e-05 Menaquinol 8 + 0.00177318 Nicotinamide adenine dinucleotide + 0.000432883 Nicotinamide adenine dinucleotide phosphate + 0.179414 L-Phenylalanine + 0.214074 L-Proline + 0.000215957 Pyridoxal 5'-phosphate + 0.000215957 Riboflavin + 0.208977 L-Serine + 0.004201 Sulfate + 0.000215957 5,6,7,8-Tetrahydrofolate + 0.000215957 Thiamine diphosphate + 0.245675 L-Threonine + 0.0550478 L-Tryptophan + 0.133541 L-Tyrosine + 0.0968419 Undecaprenyl-diphospho-N-acetylmuramoyl-(N-acetylglucosamine)-L-ala-D-glu-meso-2,6-diaminopimeloyl-D-ala-D-ala + 0.139553 UTP + 0.409798 L-Valine + 0.000330231 Zinc => 52.2462 ADP + 52.2462 H+ + 52.242 Phosphate + 0.749462 Diphosphate